# Rgr
Organism: Mus musculus (translated from human by orthology)
Evidence: text mining, prediction, high-throughput screens or automatic expansion of pathway diagrams; not curated as such by hand
Identifier: Q9Z2B3
Protein name: RPE-retinal G protein-coupled receptor

Text-mined or predicted regulation:
1. Nr2c1 (Nuclear receptor subfamily 2 group C member 1) induces transcription of Rgr [ExTRI; PMID 21408158]
2. Nr2e3 (Photoreceptor-specific nuclear receptor) induces transcription of Rgr [ExTRI; PMID 21408158]
3. Znf263 (Zinc finger protein 263) regulates transcription of Rgr [PAZAR, DoRothEA confidence D; PMID 19887448]
4. Transcription factors without a cited paper, each regulates transcription of Rgr: Cebpa, Ctcf, Ets1, Fos, Foxa1, Gata3, Hnf4a, Mitf, Prdm14, Tal1 [PAZAR, DoRothEA confidence D]; Tead2 [ReMap, DoRothEA confidence D]